Exchange with the medium in the metabolic network seed_Seed192222_1 of Campylobacter jejuni subsp. jejuni serotype O:2 (strain ATCC 700819 / NCTC 11168)

- (EX_cpd00067_e): H(+) [extracellular region] <=> H(+) [model boundary]
- (EX_cpd00531_e): Hg(2+) [extracellular region] <=> Hg(2+) [model boundary]
- (EX_cpd00322_e): L-isoleucine [extracellular region] <=> L-isoleucine [model boundary]
- (EX_cpd00205_e): K(+) [extracellular region] <=> K(+) [model boundary]
- (EX_cpd00159_e): (S)-lactate [extracellular region] <=> (S)-lactate [model boundary]
- (EX_cpd00637_e): D-methionine [extracellular region] <=> D-methionine [model boundary]
- (EX_cpd00060_e): L-methionine [extracellular region] <=> L-methionine [model boundary]
- (EX_cpd00254_e): Mg(2+) [extracellular region] <=> Mg(2+) [model boundary]
- (EX_cpd00030_e): Mn(2+) [extracellular region] <=> Mn(2+) [model boundary]
- (EX_cpd11574_e): molybdate [extracellular region] <=> molybdate [model boundary]
- glutaconyl-CoA decarboxylase (EX_cpd00971_e): Na(+) [extracellular region] <=> Na(+) [model boundary]. EC 7.2.4.5
- (EX_cpd00007_e): O2 [extracellular region] <=> O2 [model boundary]
- (EX_cpd00054_e): L-serine [extracellular region] <=> L-serine [model boundary]
- (EX_cpd00048_e): sulfate [extracellular region] <=> sulfate [model boundary]
- (EX_cpd00264_e): spermidine [extracellular region] <=> spermidine [model boundary]
- (EX_cpd00036_e): succinate [extracellular region] <=> succinate [model boundary]
- (EX_cpd00156_e): L-valine [extracellular region] <=> L-valine [model boundary]
- (EX_cpd00034_e): Zn(2+) [extracellular region] <=> Zn(2+) [model boundary]
- (BIOMASS_EXT/EX_cpd11416_c): biomass [cytoplasm] <=> biomass [model boundary]
- (EX_cpd11576_e): L methionine R oxide [extracellular region] <=> L methionine R oxide [model boundary]
- (EX_cpd01914_e): L-methionine S-oxide [extracellular region] <=> L-methionine S-oxide [model boundary]
- (EX_cpd00009_e): phosphate [extracellular region] <=> phosphate [model boundary]
- (EX_cpd00129_e): L-proline [extracellular region] <=> L-proline [model boundary]
- (EX_cpd00073_e): urea [extracellular region] <=> urea [model boundary]
- (EX_cpd00305_e): thiamine [extracellular region] <=> thiamine [model boundary]
- (EX_cpd00106_e): fumarate [extracellular region] <=> fumarate [model boundary]
- (EX_cpd04097_e): Pb(2+) [extracellular region] <=> Pb(2+) [model boundary]
- (EX_cpd00108_e): D-galactose [extracellular region] <=> D-galactose [model boundary]
- (EX_cpd00130_e): (S)-malate [extracellular region] <=> (S)-malate [model boundary]
- (EX_cpd00107_e): L-leucine [extracellular region] <=> L-leucine [model boundary]
- (EX_cpd00027_e): D-glucose [extracellular region] <=> D-glucose [model boundary]
- (EX_cpd00041_e): L-aspartate [extracellular region] <=> L-aspartate [model boundary]
- (EX_cpd00024_e): 2-oxoglutarate [extracellular region] <=> 2-oxoglutarate [model boundary]
- (EX_cpd00132_e): L-asparagine [extracellular region] <=> L-asparagine [model boundary]
- (EX_cpd00063_e): Ca(2+) [extracellular region] <=> Ca(2+) [model boundary]. EC 3.6.3.8
- (EX_cpd01012_e): Cd(2+) [extracellular region] <=> Cd(2+) [model boundary]
- (EX_cpd00099_e): chloride [extracellular region] <=> chloride [model boundary]
- (EX_cpd00011_e): CO2 [extracellular region] <=> CO2 [model boundary]
- (EX_cpd00149_e): Co(2+) [extracellular region] <=> Co(2+) [model boundary]
- (EX_cpd00058_e): Cu(2+) [extracellular region] <=> Cu(2+) [model boundary]
- (EX_cpd00001_e): H2O [extracellular region] <=> H2O [model boundary]
- (EX_cpd10515_e): Fe(2+) [extracellular region] <=> Fe(2+) [model boundary]
- (EX_cpd10516_e): Fe(3+) [extracellular region] <=> Fe(3+) [model boundary]
